Pathway: mTOR signaling pathway - Eurypyga helias (sunbittern)
KEGG pathway ehs04150
Organism: Eurypyga helias (sunbittern) (Eukaryotes > Animals > Birds > other Neoaves)
Genes are placed on KEGG's reference pathway by orthology. The organism may not use every step.
Class: Environmental Information Processing > Signal transduction

The mammalian (mechanistic) target of rapamycin (mTOR) is a highly conserved serine/threonine protein kinase, which exists in two complexes termed mTOR complex 1 (mTORC1) and 2 (mTORC2). mTORC1 contains mTOR, Raptor, PRAS40, Deptor, mLST8, Tel2 and Tti1. mTORC1 is activated by the presence of growth factors, amino acids, energy status, stress and oxygen levels to regulate several biological processes, including lipid metabolism, autophagy, protein synthesis and ribosome biogenesis. On the other hand, mTORC2, which consists of mTOR, mSin1, Rictor, Protor, Deptor, mLST8, Tel2 and Tti1, responds to growth factors and controls cytoskeletal organization, metabolism and survival.

Genes
  SLC7A5 (104513622): large neutral amino acids transporter small subunit 1 [K13780]
  SLC38A9 (104516945): putative sodium-coupled neutral amino acid transporter 9 [K14995]
  ATP6V1A (104514022): V-type proton ATPase catalytic subunit [K02145; EC 7.1.2.2]
  ATP6V1B2 (104515706): V-type proton ATPase subunit B, brain isoform [K02147]
  ATP6V1C1 (104508221): V-type proton ATPase subunit [K02148]

Compounds on the reference map, across all species
AMP; L-Arginine; L-Leucine; Phosphatidylinositol-3,4,5-trisphosphate

Related pathways
  Glycerolipid metabolism; MAPK signaling pathway; Autophagy - animal; Regulation of actin cytoskeleton; Insulin signaling pathway
